Organism: Cedecea lapagei. Proteins placed by automatic annotation (unreviewed entries).

Sub-pathway: L-leucine from 3-methyl-2-oxobutanoate
Step 1 of 4: 2-isopropylmalate synthase (EC 2.3.3.13). Genes: leuA (NCTC11466_03848, A0A447V6N5)
  3-methyl-2-oxobutanoate + acetyl-CoA + H2O = (2S)-2-isopropylmalate + CoA + H(+) [RHEA:21524]
Step 2 of 4: 3-isopropylmalate dehydratase (EC 4.2.1.33). Genes: leuD1_2 (NCTC11466_03851, A0A3S4JE20), leuD1_1 (NCTC11466_02284, A0A3S4MFI5), leuC1 (NCTC11466_02283, A0A447V2B0), leuC (NCTC11466_03850, A0A447V6P6)
  (2R,3S)-3-isopropylmalate = (2S)-2-isopropylmalate [RHEA:32287]
Step 3 of 4: 3-isopropylmalate dehydrogenase (EC 1.1.1.85). Genes: leuB (NCTC11466_03849, A0A3S4IGI1)
  (2R,3S)-3-isopropylmalate + NAD(+) = 4-methyl-2-oxopentanoate + CO2 + NADH [RHEA:32271]
Step 4 of 4: branched-chain-amino-acid transaminase (EC 2.6.1.42). Genes: ilvE (NCTC11466_04455, A0A3S5DQ22)
  L-isoleucine + 2-oxoglutarate = (S)-3-methyl-2-oxopentanoate + L-glutamate [RHEA:24801]
  L-valine + 2-oxoglutarate = 3-methyl-2-oxobutanoate + L-glutamate [RHEA:24813]
  L-leucine + 2-oxoglutarate = 4-methyl-2-oxopentanoate + L-glutamate [RHEA:18321]

Pathway: L-leucine biosynthesis (amino-acid biosynthesis) in Cedecea lapagei.
